Organism: Phyllostachys edulis
Source: MapMan bin assignment (PLAZA 5.0)

Genes assigned to this bin (3):
- PH02Gene00026
- PH02Gene50475
- PH02Gene39318

MapMan bin: Protein homeostasis > ubiquitin-proteasome system > 26S proteasome > 19S regulatory particle > ATPase components > regulatory component RPT2
Identifier: 19.2.5.2.1.2
Parent bin: Protein homeostasis > ubiquitin-proteasome system > 26S proteasome > 19S regulatory particle > ATPase components
